MapMan bin: Protein translocation > peroxisome > importomer translocation system > receptor monoubiquitination system
Species: Asparagus officinalis
Database: MapMan bin assignment (PLAZA 5.0)
Identifier: 23.4.1.3
Parent bin: Protein translocation > peroxisome > importomer translocation system
Child terms with annotated genes: Protein translocation > peroxisome > importomer translocation system > receptor monoubiquitination system > ubiquitin conjugating component Pex4 (1); Protein translocation > peroxisome > importomer translocation system > receptor monoubiquitination system > ubiquitin ligase component Pex12 (1); Protein translocation > peroxisome > importomer translocation system > receptor monoubiquitination system > membrane anchor component Pex22 (5)

Protein translocation > peroxisome > importomer translocation system > receptor monoubiquitination system > ubiquitin conjugating component Pex4 (1):
- evm.TU.AsparagusV1_03.442.V1.1

Protein translocation > peroxisome > importomer translocation system > receptor monoubiquitination system > ubiquitin ligase component Pex12 (1):
- evm.TU.AsparagusV1_10.1901.V1.1

Protein translocation > peroxisome > importomer translocation system > receptor monoubiquitination system > membrane anchor component Pex22 (5):
evm.TU.AsparagusV1_Unassigned.504.V1.1 evm.TU.AsparagusV1_08.2613.V1.1 evm.TU.AsparagusV1_01.1014.V1.1 evm.TU.AsparagusV1_08.2593.V1.1 evm.TU.AsparagusV1_Unassigned.505.V1.1
